Acetyl-CoA biosynthesis in Spirosoma foliorum

Class: Metabolic intermediate biosynthesis. Proteins placed by automatic annotation (unreviewed entries).

Sub-pathway: acetyl-CoA from acetate
Step 1 of 2: acetate kinase (EC 2.7.2.1). Genes: ackA (H3H32_24065, A0A7G5H7I2)
  acetate + ATP = acetyl phosphate + ADP [RHEA:11352]
